phospholipid remodeling (phosphatidylcholine, yeast)

Organism: Brassica rapa ssp. Pekinensis
Source: ChinesecabbageCyc enzyme list, placed on PMN pathways by enzyme name (computationally predicted pathway/genome database)

Reaction steps:
1. 1,2-dipalmitoyl-phosphatidylcholine + H2O => 1-16:0-2-lysophosphatidylcholine + palmitate + H+ (EC 3.1.1.4; RXN-15065)
   no enzyme is linked to this step in the database
   follows step 2
2. 1-16:0-2-lysophosphatidylcholine + palmitoyl-CoA <=> 1,2-dipalmitoyl-phosphatidylcholine + coenzyme A (EC 2.3.1.23; RXN-15066)
   no enzyme is linked to this step in the database
   follows step 3
3. a phosphatidylcholine + a 1,2-diacyl-sn-glycerol => a triacyl-sn-glycerol + a 2-lysophosphatidylcholine (EC 2.3.1.158; RXN-1641)
   enzyme: Phospholipid:diacylglycerol acyltransferase, encoded by BRAA10G025290.3.5C, BRAA09G066810.3.5C, BRAA02G005070.3.5C

Genes (3): BRAA10G025290.3.5C, BRAA09G066810.3.5C, BRAA02G005070.3.5C

Identifier: PWY-7416
Pathway class: Phosphatidylcholine Biosynthesis
Linked pathways: 1,2-dipalmitoyl-phosphatidylcholine -> phosphatidylcholine biosynthesis V
Evidence in the reference record: experimental
References: PMID 22345606, 14321173, 31173, 14413818, 17726007, 16339082, 22090344, 19608739, 7871882, 16135509, 16267052, 20332534, 9930410, 15588229

Summary (from the reference record of this pathway):
The homeostasis of glycerophospholipids constitutes an indispensable element for buildup, maintenance and component dynamics of cell membranes in all organisms. The many different phospholipid molecular species found in yeast basically vary in their composition of fatty acids esterified to the sn-1 and sn-2 position of a phosphorylated glycerol and a head group which can either be a choline, ethanolamine, L-serine, myo-inositol or the one phospholipid without a head group, i.e. phosphatidate (for example 1-18:1-2-18:1-phosphatidylethanolamine) [PMID 14321173, 22345606]. After the de novo synthesis of phospholipids in the Kennedy pathway (see diacylglycerol and triacylglycerol biosynthesis, phosphatidylcholine biosynthesis I) glycerophospholipids can be degraded (see triacylglycerol degradation, phospholipids degradation) and remodeled (this pathway; see also phospholipid remodeling (phosphatidylethanolamine) and phospholipid remodeling (phosphatidate)). The latter has been proposed by William E.M. Lands [PMID 14413818] who describes in the eponymous 'Lands cycle' a de-acylation-re-acylation process of phospholipids typically characterized by saturated acyl chains at the sn-1 and unsaturated acyl chains at the sn-2 position [PMID 7871882].

This remodeling process starts with the de-acylation at the sn-2 position of phospholipids catalyzed by phospholipases (e.g. phospholipase A2) generating the corresponding lyso-phospholipids. The resulting lyso-phospholipids represent the substrates for acyl-CoA dependent lyso-phospholipid acyltransferases or phospholipid transacylases which can re-acylate the sn-2 position. Generally, the Lands cycle constitutes an exchange of fatty acids at the sn-2 position which is an substantial factor in the maintenance of the homeostasis of phospholipids [PMID 17010666]. This de- and re-acylation process translates into many physiological functions, for example increasing membrane fluidity through a higher percentage of unsaturated acyl chains, re-esterification of exogenous lyso-phospholipids [PMID 17726007], buffering excess toxic fatty acids [PMID 22090344, 19608739] and maintenance of the intrinsic membrane curvature necessary to preserve membrane integrity [PMID 16339082, 31173].

In the phosphatidylcholine remodeling pathway the de-acylation of 1,2-dipalmitoyl-phosphatidylcholine is catalyzed by the phospholipase A2 activity of the triacylglycerol lipase TGL4p [PMID 16135509, 16267052, 20332534] whereas the re-acylation of 1-16:0-2-lysophosphatidylcholine is carried out by the acyl-CoA dependent lyso-phosphatidylcholine acyltransferase (TAZ1p) [PMID 9930410, 15588229]. Phosphatidylcholine (PC) is a very dominant phospholipid species in membranes of most eukaryotic organisms [PMID 17010666] and as such its homeostasis must be under a very tight control to ensure the proper functioning of cell membranes [PMID 16339082].
